# RNA processing > pre-RNA splicing > U2-type-intron-specific major spliceosome > U1 small nuclear ribonucleoprotein particle (snRNP) > accessory protein activities

Organism: Lotus japonicus
Source: MapMan bin assignment (MapMan store resource 543)

RNA processing > pre-RNA splicing > U2-type-intron-specific major spliceosome > U1 small nuclear ribonucleoprotein particle (snRNP) > accessory protein activities > pre-mRNA splicing factor (RBM25) (1):
- lotjagi2g1v0319900

RNA processing > pre-RNA splicing > U2-type-intron-specific major spliceosome > U1 small nuclear ribonucleoprotein particle (snRNP) > accessory protein activities > pre-mRNA-processing protein (LUC7) (2):
lotjagi1g1v0487100 lotjagi3g1v0544900

RNA processing > pre-RNA splicing > U2-type-intron-specific major spliceosome > U1 small nuclear ribonucleoprotein particle (snRNP) > accessory protein activities > pre-mRNA-processing protein (PRP39) (2):
lotjagi1g1v0704400 lotjagi4g1v0383300

RNA processing > pre-RNA splicing > U2-type-intron-specific major spliceosome > U1 small nuclear ribonucleoprotein particle (snRNP) > accessory protein activities > pre-mRNA-processing protein (PRP40A/B) (2):
lotjagi5g1v0035800, lotjagi5g1v0320000

RNA processing > pre-RNA splicing > U2-type-intron-specific major spliceosome > U1 small nuclear ribonucleoprotein particle (snRNP) > accessory protein activities > pre-mRNA-processing protein (PRP40C) (1):
lotjagi3g1v0526200

Identifier: 16.1.1.1.5
Parent bin: RNA processing > pre-RNA splicing > U2-type-intron-specific major spliceosome > U1 small nuclear ribonucleoprotein particle (snRNP)
Child terms with annotated genes: RNA processing > pre-RNA splicing > U2-type-intron-specific major spliceosome > U1 small nuclear ribonucleoprotein particle (snRNP) > accessory protein activities > pre-mRNA splicing factor (RBM25) (1); RNA processing > pre-RNA splicing > U2-type-intron-specific major spliceosome > U1 small nuclear ribonucleoprotein particle (snRNP) > accessory protein activities > pre-mRNA-processing protein (LUC7) (2); RNA processing > pre-RNA splicing > U2-type-intron-specific major spliceosome > U1 small nuclear ribonucleoprotein particle (snRNP) > accessory protein activities > pre-mRNA-processing protein (PRP39) (2); RNA processing > pre-RNA splicing > U2-type-intron-specific major spliceosome > U1 small nuclear ribonucleoprotein particle (snRNP) > accessory protein activities > pre-mRNA-processing protein (PRP40A/B) (2); RNA processing > pre-RNA splicing > U2-type-intron-specific major spliceosome > U1 small nuclear ribonucleoprotein particle (snRNP) > accessory protein activities > pre-mRNA-processing protein (PRP40C) (1)
